L-cysteine biosynthesis in Antarctobacter heliothermus

Class: Amino-acid biosynthesis. Proteins placed by automatic annotation (unreviewed entries).

Sub-pathway: L-cysteine from L-serine
Step 1 of 2: serine O-acetyltransferase (EC 2.3.1.30). Genes: ANTHELSMS3_03036 (A0A222E6R0)
  L-serine + acetyl-CoA = O-acetyl-L-serine + CoA [RHEA:24560]
Step 2 of 2: cysteine synthase (EC 2.5.1.47). Genes: dcsD (ANTHELSMS3_04099, A0A222E926)
  O-acetyl-L-serine + hydrogen sulfide = L-cysteine + acetate [RHEA:14829]
